EMBL GEMs Nodularia spumigena CCY9414: Pyruvate metabolism
Organism: Nodularia spumigena CCY9414
8 reactions and 7 genes.
The model file names no subsystems; reactions are grouped by the subsystem or pathway that their identifiers have in BiGG, VMH, KEGG or MetaCyc, so a group may be only a fragment of its pathway.

1. Acetate kinase, EC 2.7.2.15
   Acetate + ATP <=> Acetyl phosphate + ADP  (cytosol)
   Genes: WP_006195145.1 or WP_006197481.1

2. Phosphotransacetylase, EC 2.3.1.8
   Acetyl-CoA + Phosphate <=> Acetyl phosphate + Coenzyme A  (cytosol)
   Genes: WP_006196309.1

3. Acetyl-CoA synthetase, EC 6.2.1.1
   Acetate + ATP + Coenzyme A => Acetyl-CoA + AMP + Diphosphate  (cytosol)
   Genes: WP_006195403.1

4. Alcohol dehydrogenase (ethanol), EC 1.1.1.71
   Ethanol + Nicotinamide adenine dinucleotide <=> Acetaldehyde + H+ + Nicotinamide adenine dinucleotide - reduced  (cytosol)
   Genes: WP_006199249.1

5. Aldose reductase (acetol)
   Acetol + H+ + Nicotinamide adenine dinucleotide phosphate - reduced => (S)-Propane-1,2-diol + Nicotinamide adenine dinucleotide phosphate  (cytosol)

6. D-Lactaldehyde NAD+ oxidoreductase (glutathione-formylating)
   Reduced glutathione + D-Lactaldehyde + Nicotinamide adenine dinucleotide <=> H+ + (R)-S-Lactoylglutathione + Nicotinamide adenine dinucleotide - reduced  (cytosol)
   Genes: WP_006199249.1

7. D-lactate dehydrogenase, EC 1.1.1.28
   D-Lactate + Nicotinamide adenine dinucleotide <=> H+ + Nicotinamide adenine dinucleotide - reduced + Pyruvate  (cytosol)
   Genes: WP_006194472.1

8. Pyruvate Oxidase (2)
   H+ + H2O + 1.5 O2 + Phosphate + Pyruvate => Acetyl phosphate + CO2 + 2 Hydrogen peroxide  (cytosol)
   Genes: WP_006194661.1

Genes: WP_006195145.1, WP_006197481.1, WP_006195403.1, WP_006199249.1, WP_006194472.1, WP_006194661.1, WP_006196309.1